Path2Models BMID000000141357: Reactions with no subsystem (part 1 of 4)
Organism: Methylovorus sp. (strain MP688)
624 reactions and 408 genes.

1. Cystathionine L-homocysteine-lyase (deaminating), EC 4.4.1.8
   H2O + cystathionine ⇌ homocysteine zwitterion + NH4(+) + pyruvate  (intracellular)
   Genes: MPQ_1504
   KEGG R01285

2. MNXR2930_i, EC 2.1.1.10
   H(+) + 2 L-methionine zwitterion ⇌ S-methyl-L-methionine zwitterion + homocysteine zwitterion  (intracellular)
   Genes: MetaCyc_GHJT_1141_MONOMER

3. MNXR20390_i, EC 2.1.2.10
   a [glycine-cleavage complex H protein] N6-aminomethyldihydrolipoyl-L-lysine + (6S)-5,6,7,8-tetrahydrofolate ⇌ a [glycine-cleavage complex H protein] N6-dihydrolipoyl-L-lysine + NH4(+) + (6R)-5,10-methylenetetrahydrofolate  (intracellular)
   Genes: MetaCyc_GHJT_2367_MONOMER or MetaCyc_GHJT_2414_MONOMER

4. MNXR23378_i, EC 1.8.1.4
   H(+) + NADH(2-) + a [glycine-cleavage complex H protein] N6-lipoyl-L-lysine ⇌ a [glycine-cleavage complex H protein] N6-dihydrolipoyl-L-lysine + NAD(+)  (intracellular)
   Genes: MetaCyc_GHJT_690_MONOMER

5. 2-Propyn-1-al:NAD+ oxidoreductase, EC 1.2.1.3
   H2O + prop-2-ynal + NAD(+) ⇌ 2 H(+) + NADH(2-) + propynoate  (intracellular)
   Genes: MPQ_1244
   KEGG R02940

6. pyruvate:NAD+ 2-oxidoreductase (CoA-acetylating), EC 1.2.1.-, 1.2.1.51, 1.2.4.1, 1.8.1.4, 2.3.1.12
   CoA + pyruvate + NAD(+) ⇌ NADH(2-) + CO(2) + acetyl-CoA(4-)  (intracellular)
   Genes: MPQ_0690 or MPQ_0691 or MPQ_0692 or MetaCyc_GHJT_692_MONOMER
   KEGG R00209

7. Acetyl-CoA:carbon-dioxide ligase (ADP-forming), EC 6.4.1.2
   acetyl-CoA(4-) + Carboxybiotin-carboxyl-carrier protein ⇌ malonyl-CoA(5-) + Holo-[carboxylase]  (intracellular)
   Genes: MPQ_0023 or MPQ_0024 or MPQ_1609 or MPQ_1749
   KEGG R04386

8. biotin-carboxyl-carrier-protein:carbon-dioxide ligase (ADP-forming), EC 6.3.4.14
   ATP + bicarbonate + Holo-[carboxylase] ⇌ Carboxybiotin-carboxyl-carrier protein + ADP + phosphate  (intracellular)
   Genes: MPQ_0023 or MPQ_0024 or MPQ_1609 or MPQ_1749
   KEGG R04385

9. MNXR61852_i, EC 6.4.1.2
   H(+) + ADP + phosphate + malonyl-CoA ⇌ acetyl-CoA(4-) + ATP + bicarbonate  (intracellular)
   Genes: MetaCyc_GHJT_23_MONOMER or MetaCyc_GHJT_24_MONOMER or MetaCyc_GHJT_1465_MONOMER or MetaCyc_GHJT_1749_MONOMER

10. MNXR6776_i, EC 4.1.1.31
   oxaloacetate + phosphate ⇌ bicarbonate + phosphoenolpyruvate  (intracellular)
   Genes: MetaCyc_GHJT_1509_MONOMER

11. MNXR20175_i, EC 6.3.4.14
   H(+) + a carboxylated-biotinylated [BCCP dimer] + ADP + phosphate ⇌ ATP + bicarbonate + a biotinylated [BCCP dimer]  (intracellular)
   Genes: MetaCyc_GHJT_23_MONOMER or MetaCyc_GHJT_1465_MONOMER

12. MNXR62331_i, EC 1.2.1.27
   H(+) + NADH(2-) + bicarbonate + propanoyl-CoA ⇌ CoA + H2O + NAD(+) + (S)-methylmalonate semialdehyde  (intracellular)
   Genes: MetaCyc_GHJT_131_MONOMER

13. RXN-14056
   (R)-methylmalonate-semialdehyde ⇌ (S)-methylmalonate semialdehyde  (intracellular)

14. 2-Oxoglutarate dehydrogenase complex, EC 1.2.1.52, 1.2.4.2, 1.8.1.4, 2.3.1.61
   CoA + 2-oxoglutarate + NAD(+) ⇌ NADH(2-) + CO(2) + succinyl-CoA(5-)  (intracellular)
   Genes: MPQ_0690
   KEGG R08549

15. 2-oxoglutarate:[dihydrolipoyllysine-residue succinyltransferase]-lipoyllysine 2-oxidoreductase (decarboxylating, acceptor-succinylating), EC 1.2.4.2
   2 H(+) + 2-oxoglutarate + Enzyme N6-(lipoyl)lysine ⇌ CO(2) + [Dihydrolipoyllysine-residue succinyltransferase] S-succinyldihydrolipoyllysine  (intracellular)
   Genes: MPQ_0690
   KEGG R01700

16. R09094
   H(+) + formate ⇌ CO(2) + H2  (intracellular)
   Genes: MPQ_1245 or MPQ_1246 or MPQ_1247 or MPQ_1249 or MetaCyc_GHJT_1247_MONOMER
   KEGG R09094

17. RXN-13158.c, EC 1.1.1.85
   NAD(+) + (2R,3S)-3-isopropylmalate(2-) ⇌ NADH(2-) + CO(2) + 4-methyl-2-oxopentanoate  (intracellular)
   Genes: MPQ_1616 or MetaCyc_GHJT_1616_MONOMER
   KEGG R10052

18. MNXR36778_i, EC 2.3.1.179
   a 3-oxo-cis-vaccenoyl-[acp] + CO(2) + holo-[acyl-carrier protein] ⇌ a palmitoleoyl-[acp] + a malonyl-[acp]  (intracellular)

19. MNXR37888_i, EC 3.1.2.14
   H2O + a palmitoleoyl-[acp] ⇌ H(+) + holo-[acyl-carrier protein] + palmitoleate  (intracellular)

20. MNXR37890_i, EC 3.1.2.14
   H(+) + cis-vaccenate + holo-[acyl-carrier protein] ⇌ a cis-vaccenoyl-[acp] + H2O  (intracellular)

21. MNXR23894_i
   H(+) + a cis-vaccen-2-enoyl-[acp] + NADPH ⇌ a cis-vaccenoyl-[acp] + NADP(+)  (intracellular)

22. MNXR32099_i, EC 1.3.1.54
   H(+) + NADPH + precorrin-6A ⇌ NADP(+) + precorrin-6B  (intracellular)

23. MNXR1262_i
   H(+) + cobalt-precorrin-6A + NADPH ⇌ cobalt-precorrin-6B + NADP(+)  (intracellular)

24. MNXR17541_i, EC 2.1.1.-
   H(+) + S-adenosyl-L-homocysteine + cobalt-precorrin-7 ⇌ S-adenosyl-L-methionine + cobalt-precorrin-6B  (intracellular)

25. RXN-13826
   precorrin-7: C44H52N4O14 + S-adenosyl-L-methionine ⇌ precorrin-8X(7-) + S-adenosyl-L-homocysteine + 2 H(+)  (intracellular)

26. RXN-13824
   precorrin-6B + S-adenosyl-L-methionine ⇌ precorrin-7: C44H52N4O14 + S-adenosyl-L-homocysteine + CO(2) + 3 H(+)  (intracellular)

27. MNXR32316_i, EC 2.1.1.152
   H(+) + S-adenosyl-L-homocysteine + acetate + precorrin-6A ⇌ precorrin-5(8-) + S-adenosyl-L-methionine + H2O  (intracellular)

28. MNXR36765_i, EC 2.1.1.131
   2 H(+) + precorrin-4(8-) + S-adenosyl-L-homocysteine ⇌ S-adenosyl-L-methionine + precorrin-3B  (intracellular)

29. MNXR37261_i, EC 1.14.13.83
   H2O + NAD(+) + precorrin-3B ⇌ H(+) + NADH(2-) + precorrin-3A(7-) + dioxygen  (intracellular)

30. MNXR37719_i, EC 1.5.1.-
   5,6,7,8-tetrahydrobiopterin + NAD(+) ⇌ H(+) + NADH(2-) + 7,8-dihydrobiopterin  (intracellular)

31. MNXR37718_i, EC 4.2.1.96
   4a-hydroxytetrahydrobiopterin ⇌ H2O + 7,8-dihydrobiopterin  (intracellular)
   Genes: MetaCyc_GHJT_1552_MONOMER

32. MNXR61473_i, EC 1.8.1.4
   H(+) + NADH(2-) + a [lipoyl-carrier protein] N6-lipoyl-L-lysine ⇌ a [lipoyl-carrier protein] N6-dihydrolipoyl-L-lysine + NAD(+)  (intracellular)
   Genes: MetaCyc_GHJT_690_MONOMER

33. MNXR22917_i, EC 1.8.1.4
   H(+) + NADH(2-) + a [2-oxoglutarate dehydrogenase E2 protein] N6-lipoyl-L-lysine ⇌ a [2-oxoglutarate dehydrogenase E2 protein] N6-dihydrolipoyl-L-lysine + NAD(+)  (intracellular)

34. MNXR63852_i, EC 2.3.1.61
   H(+) + a [2-oxoglutarate dehydrogenase E2 protein] N6-dihydrolipoyl-L-lysine + succinyl-CoA ⇌ CoA + a [2-oxoglutarate dehydrogenase E2 protein] N6-S-succinyldihydrolipoyl-L-lysine  (intracellular)

35. MNXR19607_i, EC 1.2.4.2
   2 H(+) + a [2-oxoglutarate dehydrogenase E2 protein] N6-lipoyl-L-lysine + 2-oxoglutarate ⇌ a [2-oxoglutarate dehydrogenase E2 protein] N6-S-succinyldihydrolipoyl-L-lysine + CO(2)  (intracellular)

36. MNXR37790_i
   a 3-oxo-petroslinoyl-[acp] + CO(2) + holo-[acyl-carrier protein] ⇌ a Δ4-hexadecenoyl-[acp] + a malonyl-[acp]  (intracellular)

37. MNXR36837_i, EC 2.3.1.41
   CO(2) + a 3-oxoacyl-[acp] + holo-[acyl-carrier protein] ⇌ a 2,3,4-saturated fatty acyl-[acp] + a malonyl-[acp]  (intracellular)
   Genes: MetaCyc_GHJT_1462_MONOMER

38. MNXR20330_i, EC 1.3.1.9
   H(+) + NADH(2-) + a trans-2-enoyl-[acyl-carrier protein] ⇌ a 2,3,4-saturated fatty acyl-[acp] + NAD(+)  (intracellular)

39. MNXR20331_i, EC 1.3.1.10
   H(+) + a trans-2-enoyl-[acyl-carrier protein] + NADPH ⇌ NADP(+) + a 2,3,4-saturated fatty acyl-[acp]  (intracellular)

40. MNXR5632_i, EC 1.1.1.-, 1.1.1.42
   H(+) + oxalatosuccinate(3-) + NADPH ⇌ D-threo-isocitrate(3-) + NADP(+)  (intracellular)
   Genes: MetaCyc_GHJT_615_MONOMER

41. MNXR3069_i, EC 1.1.1.42
   D-threo-isocitrate(3-) + NADP(+) ⇌ CO(2) + 2-oxoglutarate + NADPH  (intracellular)
   Genes: MetaCyc_GHJT_615_MONOMER

42. MNXR3068_i, EC 1.1.1.286, 1.1.1.41
   D-threo-isocitrate(3-) + NAD(+) ⇌ NADH(2-) + CO(2) + 2-oxoglutarate  (intracellular)
   Genes: MetaCyc_GHJT_615_MONOMER

43. MNXR61480_i, EC 1.2.7.3
   CO(2) + 2 reduced ferredoxin + succinyl-CoA ⇌ CoA + 2 oxidized ferredoxin + 2-oxoglutarate  (intracellular)

44. L-glutamate:ferredoxin oxidoreductase (deaminating), EC 1.4.7.1
   3 H(+) + NH4(+) + 2 reduced ferredoxin + 2-oxoglutarate ⇌ 2 oxidized ferredoxin + H2O + L-glutamate  (intracellular)
   Genes: MetaCyc_GHJT_2362_MONOMER or MetaCyc_GHJT_2746_MONOMER
   KEGG R10086

45. hydrogen:ferredoxin oxidoreductase, EC 1.12.7.2, 1.12.99.-
   2 H(+) + reduced ferredoxin ⇌ oxidized ferredoxin + H2  (intracellular)
   KEGG R00019

46. MNXR57132_i, EC 1.2.7.4
   H(+) + CO(2) + reduced ferredoxin ⇌ oxidized ferredoxin + H2O + carbon monoxide  (intracellular)

47. MNXR57577_i, EC 4.1.99.17
   3 H(+) + 5'-deoxyadenosine + formate + L-methionine zwitterion + 4-amino-2-methyl-5-phosphonatomethylpyrimidine(2-) + carbon monoxide ⇌ S-adenosyl-L-methionine + 5-amino-1-(5-phosphonato-D-ribosyl)imidazol-3-ium  (intracellular)
   Genes: MetaCyc_GHJT_2555_MONOMER

48. MNXR4115_i, EC 2.1.1.130
   H(+) + precorrin-3A(7-) + S-adenosyl-L-homocysteine ⇌ S-adenosyl-L-methionine + precorrin-2(7-)  (intracellular)

49. MNXR63613_i, EC 4.99.1.3
   4 H(+) + cobalt-precorrin-2 ⇌ precorrin-2(7-) + Co(2+)  (intracellular)

50. MNXR6043_i, EC 2.1.1.107
   S-adenosyl-L-homocysteine + precorrin-2(7-) ⇌ S-adenosyl-L-methionine + precorrin-1(8-)  (intracellular)
   Genes: MetaCyc_GHJT_2064_MONOMER

51. S-adenosyl-L-methionine:uroporphyrinogen-III C-methyltransferase, EC 2.1.1.107
   H(+) + S-adenosyl-L-homocysteine + precorrin-1(8-) ⇌ S-adenosyl-L-methionine + uroporphyrinogen III(8-)  (intracellular)
   Genes: MetaCyc_GHJT_103_MONOMER
   KEGG R07237

52. MNXR9219_i, EC 2.1.1.196
   2 H(+) + S-adenosyl-L-methionine + cobalt-precorrin-7 ⇌ CO(2) + S-adenosyl-L-homocysteine + cobalt-precorrin-8x  (intracellular)

53. MNXR37818_i
   cobalt-precorrin-8x ⇌ cobyrinate  (intracellular)

54. MNXR63614_i, EC 6.3.5.11
   2 H2O + 2 ATP + 2 L-glutamine zwitterion + cobyrinate ⇌ 3 H(+) + 2 ADP + 2 L-glutamate + 2 phosphate + cob(II)yrinic acid a,c diamide(4-)  (intracellular)
   Genes: MetaCyc_GHJT_162_MONOMER or MetaCyc_GHJT_677_MONOMER or MetaCyc_GHJT_698_MONOMER or MetaCyc_GHJT_2767_MONOMER

55. MNXR62101_i, EC 1.16.8.1
   3 H(+) + flavin mononucleotide + 2 cob(I)yrinate a,c-diamide ⇌ FMNH2 + 2 cob(II)yrinic acid a,c diamide(4-)  (intracellular)
   Genes: MetaCyc_GHJT_158_MONOMER

56. MNXR23444_i, EC 1.14.99.40
   H(+) + NADH(2-) + FMNH2 + dioxygen ⇌ 5,6-dimethylbenzimidazole + D-erythrose 4-phosphate(2-) + unknown + NAD(+)  (intracellular)
   Genes: MetaCyc_GHJT_158_MONOMER

57. MNXR24110_i, EC 1.8.1.4
   H(+) + NADH(2-) + a [pyruvate dehydrogenase E2 protein] N6-lipoyl-L-lysine ⇌ a [pyruvate dehydrogenase E2 protein] N6-dihydrolipoyl-L-lysine + NAD(+)  (intracellular)

58. MNXR24111_i, EC 2.3.1.12
   CoA + a [pyruvate dehydrogenase E2 protein] N6-S-acetyldihydrolipoyl-L-lysine ⇌ a [pyruvate dehydrogenase E2 protein] N6-dihydrolipoyl-L-lysine + acetyl-CoA(4-)  (intracellular)

59. acetyl-CoA:acetoin O-acetyltransferase, EC 2.3.1.190
   H(+) + NADH(2-) + acetyl-CoA(4-) + acetaldehyde ⇌ CoA + acetoin + NAD(+)  (intracellular)
   KEGG R09524

60. NADH:acceptor oxidoreductase, EC 1.6.99.3, 1.6.99.5
   H(+) + NADH(2-) + an oxidized electron acceptor ⇌ AH2 + NAD(+)  (intracellular)
   Genes: MetaCyc_GHJT_709_MONOMER or MetaCyc_GHJT_714_MONOMER or MetaCyc_GHJT_1246_MONOMER or MetaCyc_GHJT_707_MONOMER or MetaCyc_GHJT_710_MONOMER or MetaCyc_GHJT_711_MONOMER or MetaCyc_GHJT_713_MONOMER or MetaCyc_GHJT_715_MONOMER
   KEGG R00281

61. formate:acceptor oxidoreductase, EC 1.1.99.33
   H(+) + formate + an oxidized electron acceptor ⇌ CO(2) + AH2  (intracellular)
   Genes: MetaCyc_GHJT_1247_MONOMER or MetaCyc_GHJT_1249_MONOMER
   KEGG R09481

62. MNXR63686_i, EC 1.1.1.-
   H(+) + 2-dehydro-L-idonate + AH2 ⇌ L-sorbosone 2,6-lactone + H2O + an oxidized electron acceptor  (intracellular)
   Genes: MetaCyc_GHJT_938_MONOMER or MetaCyc_GHJT_1663_MONOMER

63. MNXR63616_i
   L-xylo-hexos-2-ulose ⇌ L-sorbosone 2,6-lactone  (intracellular)

64. MNXR63618_i
   H(+) + ascorbate + AH2 ⇌ L-sorbosone 1,4-lactone + an oxidized electron acceptor  (intracellular)
   Genes: MetaCyc_GHJT_938_MONOMER or MetaCyc_GHJT_1663_MONOMER

65. MNXR63617_i
   L-xylo-hexos-2-ulose ⇌ L-sorbosone 1,4-lactone  (intracellular)

66. AMP,sulfite:acceptor oxidoreductase (adenosine-5'-phosphosulfate-forming), EC 1.8.99.2
   2 H(+) + AMP + HSO(3)(-) + an oxidized electron acceptor ⇌ AH2 + adenosine 5'-phosphosulfate  (intracellular)
   Genes: MetaCyc_GHJT_1583_MONOMER
   KEGG R00860

67. L-sorbose:acceptor 1-oxidoreductase, EC 1.1.99.32
   AH2 + L-xylo-hexos-2-ulose ⇌ L-sorbopyranose + an oxidized electron acceptor  (intracellular)
   Genes: MetaCyc_GHJT_130_MONOMER
   KEGG R09551

68. D-Sorbitol:(acceptor) 1-oxidoreductase, EC 1.1.99.21
   AH2 + L-sorbopyranose ⇌ D-glucitol + an oxidized electron acceptor  (intracellular)
   KEGG R01697

69. MNXR62255_i
   2 H(+) + ascorbate + an oxidized electron acceptor ⇌ AH2 + Ascorbate radical  (intracellular)

70. MNXR63289_i
   H(+) + 2-acetyllactate + an oxidized electron acceptor ⇌ CO(2) + butane-2,3-dione + AH2  (intracellular)

71. ammonia monooxygenase, EC 1.14.99.39
   H2O + hydroxylamine + an oxidized electron acceptor ⇌ NH4(+) + AH2 + dioxygen  (intracellular)
   KEGG R09519

72. donor:hydrogen-peroxide oxidoreductase, EC 1.11.1.16, 1.11.1.21, 1.11.1.7
   2 H2O + an oxidized electron acceptor ⇌ hydrogen peroxide + AH2  (intracellular)
   Genes: MetaCyc_GHJT_554_MONOMER or MetaCyc_GHJT_2149_MONOMER
   KEGG R03532

73. MNXR62055_i, EC 1.14.-.-
   H2O + 3-demethylubiquinol-8 + an oxidized electron acceptor ⇌ 5-methoxy-2-methyl-3-octaprenylhydroquinone + AH2 + dioxygen  (intracellular)
   Genes: MetaCyc_GHJT_609_MONOMER

74. MNXR36762_i, EC 2.1.1.201
   H(+) + 5-methoxy-2-methyl-3-octaprenylhydroquinone + S-adenosyl-L-homocysteine ⇌ S-adenosyl-L-methionine + 6-methoxy-2-octaprenylhydroquinone  (intracellular)
   Genes: MetaCyc_GHJT_2021_MONOMER

75. MNXR36761_i, EC 1.14.13.-
   H2O + NADP(+) + 6-methoxy-2-octaprenylhydroquinone ⇌ H(+) + 2-methoxy-6-(all-trans-octaprenyl)phenol + dioxygen + NADPH  (intracellular)
   Genes: MetaCyc_GHJT_608_MONOMER

76. L-phenylalanine,tetrahydrobiopterin:oxygen oxidoreductase(4-hydroxylating), EC 1.14.16.1
   5,6,7,8-tetrahydrobiopterin + dioxygen + L-phenylalanine ⇌ 4a-hydroxytetrahydrobiopterin + L-tyrosine zwitterion  (intracellular)
   KEGG R07211

77. R07465
   2-iminoacetate + C15815 + L-tyrosine zwitterion ⇌ 4-methyl-5-(2-phosphonatooxyethyl)thiazole(2-)  (intracellular)
   Genes: MPQ_2724
   KEGG R07465

78. R07464
   4-methyl-5-(2-phosphonatooxyethyl)thiazole(2-) ⇌ C15815 + 1-deoxy-D-xylulose 5-phosphate(2-) + L-tyrosine zwitterion  (intracellular)
   Genes: MPQ_2724
   KEGG R07464

79. RXN-14007
   1-methylthio-xylulose 5-phosphate: C6H11O7PS + 2 H(+) ⇌ 1-deoxy-D-xylulose 5-phosphate(2-) + methanethiol  (intracellular)

80. O-acetyl-L-homoserine:methanethiol 3-amino-3-carboxypropyltransferase, EC 2.5.1.49, 4.2.99.10
   H(+) + acetate + L-methionine zwitterion ⇌ methanethiol + O-acetyl-L-homoserine zwitterion  (intracellular)
   Genes: MetaCyc_GHJT_1954_MONOMER or MetaCyc_GHJT_2522_MONOMER
   KEGG R00651

81. MNXR62620_i
   2 CO(2) + methanethiol + ethene ⇌ 4-methylthio-2-oxobutanoate + hydroxyl  (intracellular)

82. MNXR62621_i
   H(+) + Fe(2+) + hydrogen peroxide ⇌ Fe(3+) + H2O + hydroxyl  (intracellular)

83. MNXR62372_i
   H(+) + 8-oxo-dGTP ⇌ dGTP(3-) + hydroxyl  (intracellular)

84. MNXR62371_i
   H(+) + 8-oxo-GTP ⇌ GTP + hydroxyl  (intracellular)

85. MNXR24366_i
   H2O + dGTP(3-) + an oxidized flavodoxin ⇌ a reduced flavodoxin + GTP  (intracellular)

86. MNXR24363_i
   H2O + dCTP(3-) + an oxidized flavodoxin ⇌ a reduced flavodoxin + CTP(3-)  (intracellular)

87. MNXR24364_i
   H2O + an oxidized flavodoxin + dUTP(3-) ⇌ UTP (3-) + a reduced flavodoxin  (intracellular)

88. RXN-13837
   7-oxoheptanoyl-[acyl-carrier-protein]: + an oxidized flavodoxin + H2O ⇌ a pimelyl-[acp] + a reduced flavodoxin + H(+)  (intracellular)

89. MNXR21513_i, EC 3.1.1.85
   H(+) + a pimelyl-[acp] + methanol ⇌ a pimelyl-[acp] methyl ester + H2O  (intracellular)
   Genes: MetaCyc_GHJT_591_MONOMER

90. MNXR21512_i, EC 1.3.1.10
   H(+) + an enoylpimelyl-[acp] methyl ester + NADPH ⇌ a pimelyl-[acp] methyl ester + NADP(+)  (intracellular)

91. RXN-14023
   glycolaldehyde + H(+) + NADPH ⇌ ethylene glycol + NADP(+)  (intracellular)
   Genes: MetaCyc_GHJT_131_MONOMER or MetaCyc_GHJT_1244_MONOMER

92. MNXR62701_i
   H(+) + NADPH + selenodiglutathione(2-) ⇌ H(+) + NADP(+) + glutathione + glutathioselenol(1-)  (intracellular)

93. MNXR62703_i
   H(+) + NADPH + glutathioselenol(1-) ⇌ NADP(+) + glutathione + hydrogen selenide  (intracellular)

94. MNXR62674_i, EC 1.8.4.9
   3 H(+) + selenous acid + AMP + glutathione disulfide(2-) ⇌ 2 H(+) + adenosine 5'-phosphoselenate + 2 glutathione  (intracellular)

95. S-(2-Hydroxyacyl)glutathione hydrolase, EC 3.1.2.6
   H2O + S-(2-hydroxyacyl)glutathione ⇌ glutathione + 2-hydroxy carboxylate  (intracellular)
   Genes: MetaCyc_GHJT_1526_MONOMER or MetaCyc_GHJT_1651_MONOMER
   KEGG R04090

96. MNXR24790_i
   elemental sulfur + glutathione ⇌ S-sulfanylglutathionate(1-)  (intracellular)

97. MNXR37333_i
   2 H(+) + 2 S-sulfanylglutathionate(1-) ⇌ bisorganyltrisulfane + hydrogen sulfide  (intracellular)

98. MNXR63990_i, EC 2.8.1.8
   2 5'-deoxyadenosine + 2 L-methionine zwitterion + a [lipoyl-carrier protein] N6-lipoyl-L-lysine ⇌ 2 S-adenosyl-L-methionine + a [lipoyl-carrier protein] N6-octanoyl-L-lysine + 2 hydrogen sulfide  (intracellular)
   Genes: MetaCyc_GHJT_2491_MONOMER

99. MNXR63877_i
   ATP + octanoate + lipoylprotein ⇌ diphosphate(3-) + AMP + a [lipoyl-carrier protein] N6-octanoyl-L-lysine  (intracellular)

100. MNXR63989_i, EC 2.3.1.181
   an octanoyl-[acp] + lipoylprotein ⇌ a [lipoyl-carrier protein] N6-octanoyl-L-lysine + holo-[acyl-carrier protein]  (intracellular)
   Genes: MetaCyc_GHJT_2490_MONOMER

101. MNXR37201_i, EC 2.3.1.-
   holo-[acyl-carrier protein] + Kdo2-lipid A(6-) ⇌ (KDO)2-(lauroyl)-lipid IVA + a myristoyl-[acp]  (intracellular)
   Genes: MetaCyc_GHJT_186_MONOMER

102. MNXR37885_i, EC 2.3.1.41
   CO(2) + a 3-oxo-palmitoyl-[acp] + holo-[acyl-carrier protein] ⇌ a myristoyl-[acp] + a malonyl-[acp]  (intracellular)

103. MNXR63797_i, EC 2.3.1.41
   H(+) + a myristoyl-[acp] + malonyl-CoA ⇌ CoA + CO(2) + a 3-oxo-palmitoyl-[acp]  (intracellular)
   Genes: MetaCyc_GHJT_909_MONOMER or MetaCyc_GHJT_1270_MONOMER or MetaCyc_GHJT_1458_MONOMER

104. MNXR23882_i, EC 1.1.1.100
   H(+) + NADPH + a 3-oxo-palmitoyl-[acp] ⇌ an (R)-3-hydroxypalmitoyl-[acp] + NADP(+)  (intracellular)
   Genes: MetaCyc_GHJT_1460_MONOMER

105. MNXR20008_i, EC 4.2.1.59
   H2O + a trans hexadecenoyl-[acp] ⇌ an (R)-3-hydroxypalmitoyl-[acp]  (intracellular)

106. MNXR62516_i, EC 1.2.1.-
   H(+) + H(+) + apo-4'-lycopenoate + NADPH ⇌ apo-4'-lycopenal + H2O + NADP(+)  (intracellular)
   Genes: MetaCyc_GHJT_131_MONOMER or MetaCyc_GHJT_1244_MONOMER

107. MNXR62581_i, EC 1.6.5.2
   H(+) + plastoquinone-9 + NADPH ⇌ plastoquinol-9 + NADP(+)  (intracellular)

108. MNXR26753_i, EC 1.10.3.9
   2 plastoquinol-9 + dioxygen ⇌ 2 plastoquinone-9 + 2 H2O + 4 hnu  (intracellular)
   Genes: MetaCyc_GHJT_705_MONOMER or MetaCyc_GHJT_716_MONOMER

109. aldehyde:NADP+ oxidoreductase, EC 1.2.1.4, 1.2.1.5
   H2O + aldehyde + NADP(+) ⇌ 2 H(+) + NADPH + fatty acid anion  (intracellular)
   Genes: MetaCyc_GHJT_131_MONOMER or MetaCyc_GHJT_1244_MONOMER
   KEGG R00634

110. Carboxylic-ester hydrolase, EC 3.1.1.1
   H(+) + fatty acid anion + a primary alcohol ⇌ carboxylic ester + H2O  (intracellular)
   Genes: MetaCyc_GHJT_626_MONOMER
   KEGG R00630

111. N-Acyl-L-aspartate amidohydrolase, EC 3.5.1.15
   H2O + N-acyl-L-aspartic acid ⇌ L-aspartate(1-) + fatty acid anion  (intracellular)
   Genes: MetaCyc_GHJT_1426_MONOMER
   KEGG R00546

112. MNXR63220_i, EC 1.2.1.3
   H2O + fatty aldehyde + NAD(+) ⇌ H(+) + NADH(2-) + fatty acid anion  (intracellular)
   Genes: MetaCyc_GHJT_1395_MONOMER

113. MNXR22918_i, EC 1.8.1.4
   H(+) + NADH(2-) + an [apo BCAA dehydrogenase E2 protein] N6-lipoyl-L-lysine ⇌ an [apo BCAA dehydrogenase E2 protein] N6-dihydrolipoyl-L-lysine + NAD(+)  (intracellular)

114. MNXR19382_i, EC 2.3.1.168
   isobutyryl-CoA + an [apo BCAA dehydrogenase E2 protein] N6-dihydrolipoyl-L-lysine ⇌ an [apo BCAA dehydrogenase E2 protein] N6-S-[2-methylpropanoyl]dihydrolipoyl-L-lysine + CoA  (intracellular)

115. MNXR61463_i, EC 1.2.4.4
   H(+) + 3-methyl-2-oxobutanoate + an [apo BCAA dehydrogenase E2 protein] N6-lipoyl-L-lysine ⇌ an [apo BCAA dehydrogenase E2 protein] N6-S-[2-methylpropanoyl]dihydrolipoyl-L-lysine + CO(2)  (intracellular)

116. MNXR22038_i
   H(+) + a reduced hydrogenase 3 + CO(2) ⇌ an oxidized hydrogenase 3 + formate  (intracellular)
   Genes: MetaCyc_GHJT_1247_MONOMER or MetaCyc_GHJT_1249_MONOMER

117. MNXR62576_i
   2 H(+) + a reduced hydrogenase 3 ⇌ an oxidized hydrogenase 3 + H2  (intracellular)

118. MNXR22526_i
   H(+) + formate + 5,6,7,8-tetrahydromethanopterin(3-) ⇌ N(5)-formyl-5,6,7,8-tetrahydromethanopterin(3-) + H2O  (intracellular)
   Genes: MetaCyc_GHJT_1570_MONOMER

119. glycinamide ribonucleotide transformylase, EC 2.1.2.-
   H(+) + N(2)-formyl-N(1)-(5-phospho-D-ribosyl)glycinamide(2-) + ADP + phosphate ⇌ ATP + formate + N(1)-(5-phospho-D-ribosyl)glycinamide(1-)  (intracellular)
   Genes: MetaCyc_GHJT_1742_MONOMER
   KEGG R06974

120. MNXR22734_i, EC 6.3.4.3
   ADP + an N10-formyl-tetrahydrofolate + phosphate ⇌ a tetrahydrofolate-glutamate + ATP + formate  (intracellular)
   Genes: MetaCyc_GHJT_498_MONOMER

121. Formyl-L-methionyl peptide amidohydrolase, EC 3.5.1.88
   H2O + formyl-L-methionyl peptide ⇌ H(+) + formate + methionyl peptide  (intracellular)
   Genes: MetaCyc_GHJT_195_MONOMER or MetaCyc_GHJT_1491_MONOMER
   KEGG R05635

122. GTP 7,8-8,9-dihydrolase, EC 3.5.4.16
   H2O + GTP ⇌ H(+) + formate + 7,8-dihydroneopterin 3'-triphosphate(4-)  (intracellular)
   Genes: MetaCyc_GHJT_621_MONOMER
   KEGG R00424

123. MNXR37108_i, EC 6.3.2.17
   a tetrahydrofolate-glutamate + ATP + L-glutamate ⇌ a tetrahydrofolate-glutamate + ADP + phosphate  (intracellular)

124. R03758, EC 1.1.1.103
   2 H(+) + L-2-amino-3-oxobutanoate ⇌ ammonioacetone + CO(2)  (intracellular)
   KEGG R03758

125. 4-(phosphonooxy)threonine:NAD oxidoreductase, EC 1.1.1.262
   NADH(2-) + 3-ammonio-2-oxopropyl phosphate(1-) + CO(2) ⇌ 4-(phosphonooxy)-L-threonine + NAD(+)  (intracellular)
   Genes: MetaCyc_GHJT_602_MONOMER
   KEGG R05837

126. MNXR63912_i, EC 1.6.5.3, 1.6.5.9
   H(+) + NADH(2-) + L-glutamine residue ⇌ an ubiquinol + NAD(+)  (intracellular)
   Genes: MetaCyc_GHJT_705_MONOMER or MetaCyc_GHJT_709_MONOMER or MetaCyc_GHJT_714_MONOMER or MetaCyc_GHJT_716_MONOMER or MetaCyc_GHJT_1246_MONOMER

127. MNXR62045_i, EC 1.6.5.3
   5 H(+) + NADH(2-) + L-glutamine residue ⇌ 4 H(+) + an ubiquinol + NAD(+)  (intracellular)
   Genes: MetaCyc_GHJT_705_MONOMER or MetaCyc_GHJT_709_MONOMER or MetaCyc_GHJT_714_MONOMER or MetaCyc_GHJT_716_MONOMER or MetaCyc_GHJT_717_MONOMER or MetaCyc_GHJT_718_MONOMER or MetaCyc_GHJT_719_MONOMER or MetaCyc_GHJT_720_MONOMER or MetaCyc_GHJT_1245_MONOMER or MetaCyc_GHJT_1246_MONOMER

128. MNXR63900_i, EC 1.1.5.3
   L-glutamine residue + sn-glycerol 3-phosphate(2-) ⇌ an ubiquinol + glycerone phosphate  (intracellular)
   Genes: MetaCyc_GHJT_581_MONOMER

129. MNXR63948_i, EC 1.3.5.2, 1.3.99.11
   (S)-dihydroorotate + L-glutamine residue ⇌ an ubiquinol + orotate  (intracellular)
   Genes: MetaCyc_GHJT_2194_MONOMER

130. MNXR62587_i, EC 1.10.3.10, 1.10.3.11
   5 H(+) + 2 H2O + 2 L-glutamine residue ⇌ 5 H(+) + 2 an ubiquinol + dioxygen  (intracellular)
   Genes: MetaCyc_GHJT_555_MONOMER or MetaCyc_GHJT_556_MONOMER or MetaCyc_GHJT_1442_MONOMER or MetaCyc_GHJT_1443_MONOMER

131. MNXR63906_i, EC 1.10.3.-
   4 H(+) + 2 H2O + 2 L-glutamine residue ⇌ 4 H(+) + 2 an ubiquinol + dioxygen  (intracellular)
   Genes: MetaCyc_GHJT_555_MONOMER or MetaCyc_GHJT_556_MONOMER or MetaCyc_GHJT_1442_MONOMER or MetaCyc_GHJT_1443_MONOMER

132. MNXR61470_i, EC 1.5.5.1
   a reduced electron-transfer flavoprotein + L-glutamine residue ⇌ an ubiquinol + an oxidized electron-transfer flavoprotein  (intracellular)
   Genes: MetaCyc_GHJT_1946_MONOMER

133. MNXR64189_i, EC 1.3.5.1
   succinate(2-) + L-glutamine residue ⇌ an ubiquinol + fumarate(2-)  (intracellular)
   Genes: MetaCyc_GHJT_1791_MONOMER

134. MNXR62271_i, EC 1.1.5.5
   ethanol + L-glutamine residue ⇌ an ubiquinol + acetaldehyde  (intracellular)
   Genes: MetaCyc_GHJT_774_MONOMER

135. MNXR61449_i, EC 1.10.2.2
   2 a reduced c-type cytochrome + L-glutamine residue ⇌ an ubiquinol + 2 ferricytochrome c  (intracellular)
   Genes: MetaCyc_GHJT_296_MONOMER

136. MNXR61976_i, EC 1.7.2.-
   H2O + 2 ferricytochrome c + hydroxylamine ⇌ 5 H(+) + nitrite + 2 a reduced c-type cytochrome  (intracellular)

137. MNXR63084_i
   a reduced c-type cytochrome + an oxidized cytochrome c554 ⇌ a reduced cytochrome c554 + ferricytochrome c  (intracellular)

138. MNXR63457_i, EC 1.8.2.3
   2 H(+) + 2 a reduced c-type cytochrome + elemental sulfur ⇌ 2 ferricytochrome c + hydrogen sulfide  (intracellular)
   Genes: MetaCyc_GHJT_937_MONOMER

139. MNXR61914_i, EC 1.9.3.1
   2 H2O + 4 ferricytochrome c ⇌ 4 a reduced c-type cytochrome + dioxygen  (intracellular)
   Genes: MetaCyc_GHJT_1283_MONOMER or MetaCyc_GHJT_1286_MONOMER or MetaCyc_GHJT_1287_MONOMER or MetaCyc_GHJT_2092_MONOMER or MetaCyc_GHJT_2093_MONOMER

140. superoxide:superoxide oxidoreductase, EC 1.15.1.1
   2 H(+) + 2 superoxide ⇌ hydrogen peroxide + dioxygen  (intracellular)
   Genes: MetaCyc_GHJT_182_MONOMER
   KEGG R00275

141. MNXR22215_i
   2 Fe(2+) + 2 dioxygen ⇌ 2 Fe(3+) + 2 superoxide  (intracellular)

142. sarcosine:oxygen oxidoreductase (deaminating), EC 1.4.3.19
   H2O + sarcosine + dioxygen ⇌ hydrogen peroxide + methylammonium + glyoxylate  (intracellular)
   Genes: MetaCyc_GHJT_2366_MONOMER
   KEGG R05862

143. MNXR62931_i, EC 1.4.3.19
   H(+) + 2-iminoacetate + H2O ⇌ NH4(+) + glyoxylate  (intracellular)

144. RXN-13990
   L-4-hydroxy-2-keto-glutarate: C5H4O6 ⇌ glyoxylate + pyruvate  (intracellular)

145. 2-Acetolactate pyruvate-lyase (carboxylating), EC 2.2.1.6
   pyruvate + 2-Hydroxyethyl-ThPP ⇌ H(+) + 2-acetyllactate + Thiamine diphosphate  (intracellular)
   Genes: MPQ_0634 or MPQ_0635
   KEGG R03050, R04672

146. MNXR62612_i
   Thiamine diphosphate + a [pyruvate dehydrogenase E2 protein] N6-S-acetyldihydrolipoyl-L-lysine ⇌ a [pyruvate dehydrogenase E2 protein] N6-lipoyl-L-lysine + 2-Hydroxyethyl-ThPP  (intracellular)

147. MNXR24112_i, EC 1.2.4.1
   H(+) + pyruvate + a [pyruvate dehydrogenase E2 protein] N6-lipoyl-L-lysine ⇌ CO(2) + a [pyruvate dehydrogenase E2 protein] N6-S-acetyldihydrolipoyl-L-lysine  (intracellular)

148. MNXR37414_i, EC 2.3.1.47
   H(+) + a pimelyl-[acp] + L-alanine zwitterion ⇌ 8-amino-7-oxononanoic acid zwitterion + CO(2) + holo-[acyl-carrier protein]  (intracellular)
   Genes: MetaCyc_GHJT_590_MONOMER

149. MNXR38093_i, EC 2.3.1.191
   H(+) + UDP-2,3-bis(3-hydroxytetradecanoyl)-D-glucosamine(2-) + holo-[acyl-carrier protein] ⇌ UDP-3-O-[(3R)-3-hydroxytetradecanoyl]-D-glucosamine(1-) + an (3R)-3-hydroxymyristoyl-[acp]  (intracellular)
   Genes: MetaCyc_GHJT_1474_MONOMER

150. MNXR38095_i, EC 2.3.1.129
   UDP-N-acetyl-alpha-D-glucosamine(2-) + an (3R)-3-hydroxymyristoyl-[acp] ⇌ UDP-3-O-[(3R)-3-hydroxytetradecanoyl]-N-acetyl-alpha-D-glucosamine + holo-[acyl-carrier protein]  (intracellular)
   Genes: MetaCyc_GHJT_1472_MONOMER

151. MNXR47463_i, EC 2.3.1.41
   CO(2) + an acetoacetyl-[acp] + holo-[acyl-carrier protein] ⇌ acetyl-[acyl-carrier protein] + a malonyl-[acp]  (intracellular)
   Genes: MetaCyc_GHJT_909_MONOMER or MetaCyc_GHJT_1270_MONOMER or MetaCyc_GHJT_1462_MONOMER

152. MNXR24531_i, EC 2.3.1.41
   CoA + CO(2) + a 3-oxo-behenoyl-[acp] ⇌ icosanoyl-CoA(4-) + a malonyl-[acp]  (intracellular)
   Genes: MetaCyc_GHJT_909_MONOMER or MetaCyc_GHJT_1270_MONOMER or MetaCyc_GHJT_1458_MONOMER or MetaCyc_GHJT_1462_MONOMER

153. MNXR62017_i, EC 2.3.1.39
   H(+) + holo-[acyl-carrier protein] + malonyl-CoA ⇌ CoA + a malonyl-[acp]  (intracellular)
   Genes: MetaCyc_GHJT_1461_MONOMER

154. MNXR61508_i, EC 2.3.1.41
   CO(2) + a 3-oxoacyl-[acp] + holo-[acyl-carrier protein] ⇌ a malonyl-[acp] + acyl-[acyl-carrier protein]  (intracellular)
   Genes: MetaCyc_GHJT_909_MONOMER or MetaCyc_GHJT_1270_MONOMER or MetaCyc_GHJT_1458_MONOMER

155. MNXR64038_i, EC 2.3.1.41
   a cis-docos-3-enoyl-[acp] + a malonyl-[acp] ⇌ a cis-delta5-3-oxo-C24:1-[acp] + CO(2) + holo-[acyl-carrier protein]  (intracellular)

156. MNXR64080_i, EC 1.1.1.100
   H(+) + a cis-delta5-3-oxo-C24:1-[acp] + NADPH ⇌ a cis-delta5-3-hydroxyC24:1-[acp] + NADP(+)  (intracellular)

157. MNXR22677_i
   H(+) + N-acetyl-L-2-aminoadipate 6-phosphate + NADPH ⇌ N-acetyl-L-2-aminoadipate semialdehyde + NADP(+) + phosphate  (intracellular)
   Genes: MetaCyc_GHJT_60_MONOMER

158. MNXR3146_i, EC 1.1.1.86
   H(+) + (S)-2-hydroxy-2-ethyl-3-oxobutanoate + NADPH ⇌ (2R,3R)-2,3-dihydroxy-3-methylpentanoate + NADP(+)  (intracellular)
   Genes: MetaCyc_GHJT_633_MONOMER

159. squalene synthase, EC 2.5.1.21
   H(+) + 2 Farnesyl diphosphate + NADPH ⇌ 2 diphosphate(3-) + squalene + NADP(+)  (intracellular)
   Genes: MetaCyc_GHJT_1493_MONOMER or MetaCyc_GHJT_1494_MONOMER
   KEGG R06223